A KEGG organism pathway
Organism: Pseudomonas salmasensis (Prokaryotes > Bacteria > other Gammaproteobacteria > Pseudomonas)
Projected from a reference pathway through KEGG orthologs, so not all of it need apply to this organism.
Only part of this genome's gene assignments is listed here.

[Reaction sequence 1]
1. L-Methionine => S-Adenosyl-L-methionine. Orthophosphate + Diphosphate + S-Adenosyl-L-methionine <=> ATP + L-Methionine + H2O (R00177, EC 2.5.1.6). Catalysed by S-adenosylmethionine synthetase: metK (HU731_013650).
2. S-Adenosyl-L-methionine => S-Adenosyl-L-homocysteine. S-Adenosyl-L-methionine + DNA cytosine <=> S-Adenosyl-L-homocysteine + 5-Methylcytosine in DNA (R04858, EC 2.1.1.37). Catalysed by DNA (cytosine-5)-methyltransferase 1: HU731_023945.
3. S-Adenosyl-L-homocysteine => L-Homocysteine. S-Adenosyl-L-homocysteine + H2O <=> Adenosine + L-Homocysteine (R00192, EC 3.13.2.1). Catalysed by adenosylhomocysteinase: ahcY (HU731_013725).
4. L-Serine + L-Homocysteine => L-Cystathionine. L-Serine + L-Homocysteine <=> L-Cystathionine + H2O (R01290, EC 4.2.1.22). Catalysed by cystathionine beta-synthase: HU731_002625.

[Reaction sequence 2]
1. Choline => Betaine aldehyde. Choline + Acceptor <=> Betaine aldehyde + Reduced acceptor (R01025, EC 1.1.99.1). Catalysed by choline dehydrogenase: betA (HU731_013530).
2. Betaine aldehyde => Betaine. Betaine aldehyde + NAD+ + H2O <=> Betaine + NADH + 2 H+ (R02565, EC 1.2.1.8). Catalysed by betaine-aldehyde dehydrogenase: betB (HU731_013525). Alternatively: Betaine aldehyde + NADP+ + H2O <=> Betaine + NADPH + 2 H+ (R02566, EC 1.2.1.8). Catalysed by betaine-aldehyde dehydrogenase: betB.

[Reaction sequence 3 (genes listed for only part of it)]
1. Tetrahydrofolate <=> 5,10-Methylenetetrahydrofolate. 5,10-Methylenetetrahydrofolate + Glycine + H2O <=> Tetrahydrofolate + L-Serine (R00945, EC 2.1.2.1). Catalysed by glycine hydroxymethyltransferase: HU731_009635, HU731_011730, HU731_013375.
2. 5,10-Methylenetetrahydrofolate <=> 5,10-Methenyltetrahydrofolate. 5,10-Methylenetetrahydrofolate + NADP+ <=> 5,10-Methenyltetrahydrofolate + NADPH (R01220, EC 1.5.1.5). Catalysed by methylenetetrahydrofolate dehydrogenase (NADP+) / methenyltetrahydrofolate cyclohydrolase: folD (HU731_004945).
3. 5,10-Methenyltetrahydrofolate <=> 10-Formyltetrahydrofolate. 5,10-Methenyltetrahydrofolate + H2O <=> 10-Formyltetrahydrofolate + H+ (R01655, EC 3.5.4.9). Catalysed by methylenetetrahydrofolate dehydrogenase (NADP+) / methenyltetrahydrofolate cyclohydrolase: folD.
4. 10-Formyltetrahydrofolate <=> Tetrahydrofolate. Reaction R00943.

[Further reactions]
L-Cystathionine => L-Cysteine. L-Cystathionine + H2O <=> L-Cysteine + Ammonia + 2-Oxobutanoate (R01001, EC 4.4.1.1). Catalysed by cystathionine gamma-lyase: HU731_002630.
5-Methyltetrahydrofolate <=> Tetrahydrofolate. 5-Methyltetrahydrofolate + L-Homocysteine <=> Tetrahydrofolate + L-Methionine (R00946, EC 2.1.1.13). Catalysed by 5-methyltetrahydrofolate--homocysteine methyltransferase: metH (HU731_000755).
Tetrahydrofolate <=> 5,10-Methylenetetrahydrofolate. [Protein]-S8-aminomethyldihydrolipoyllysine + Tetrahydrofolate <=> Dihydrolipoylprotein + 5,10-Methylenetetrahydrofolate + Ammonia (R04125, EC 2.1.2.10). Catalysed by glycine cleavage system T protein (aminomethyltransferase): gcvT (HU731_009585), gcvT (HU731_014720).
5,10-Methylenetetrahydrofolate <=> Dihydrofolate. dUMP + 5,10-Methylenetetrahydrofolate <=> Dihydrofolate + dTMP (R02101, EC 2.1.1.45). Catalysed by thymidylate synthase: HU731_014405.
Dihydrofolate <=> Tetrahydrofolate. Tetrahydrofolate + NAD+ <=> Dihydrofolate + NADH + H+ (R00936, EC 1.5.1.3). Catalysed by dihydrofolate reductase: HU731_014130; dihydromonapterin reductase / dihydrofolate reductase: folM (HU731_010950).
Dihydrofolate <=> Tetrahydrofolate. Tetrahydrofolate + NADP+ <=> Dihydrofolate + NADPH + H+ (R00939, EC 1.5.1.3). Catalysed by dihydrofolate reductase: HU731_014130; dihydromonapterin reductase / dihydrofolate reductase: folM.
5,10-Methylenetetrahydrofolate => 5-Methyltetrahydrofolate. 5-Methyltetrahydrofolate + NAD+ <=> 5,10-Methylenetetrahydrofolate + NADH + H+ (R07168, EC 1.5.1.54). Catalysed by methylenetetrahydrofolate reductase (NADH): metF (HU731_013730).
5,10-Methenyltetrahydrofolate => Folinic acid. Folinic acid <=> 5,10-Methenyltetrahydrofolate + H2O (R02300, EC 2.1.2.10). Catalysed by glycine cleavage system T protein (aminomethyltransferase): gcvT.
Folinic acid => 5,10-Methenyltetrahydrofolate. ATP + Folinic acid + H+ <=> ADP + Orthophosphate + 5,10-Methenyltetrahydrofolate (R02301, EC 6.3.3.2). Catalysed by 5-formyltetrahydrofolate cyclo-ligase: HU731_014770.
5,10-Methenyltetrahydrofolate => Tetrahydrofolate. 5'-Phosphoribosylglycinamide + 5,10-Methenyltetrahydrofolate + H2O <=> 5'-Phosphoribosyl-N-formylglycinamide + Tetrahydrofolate (R04326, EC 2.1.2.2). Catalysed by phosphoribosylglycinamide formyltransferase 1: purN (HU731_007575).
10-Formyltetrahydrofolate => Tetrahydrofolate. 10-Formyltetrahydrofolate + H2O <=> Formate + Tetrahydrofolate (R00944, EC 3.5.1.10). Catalysed by formyltetrahydrofolate deformylase: purU (HU731_009920), purU (HU731_013350).
10-Formyltetrahydrofolate <=> Tetrahydrofolate. 10-Formyltetrahydrofolate + 5'-Phosphoribosylglycinamide <=> Tetrahydrofolate + 5'-Phosphoribosyl-N-formylglycinamide (R04325, EC 2.1.2.2). Catalysed by phosphoribosylglycinamide formyltransferase 1: purN.
10-Formyltetrahydrofolate <=> Tetrahydrofolate. 10-Formyltetrahydrofolate + 1-(5'-Phosphoribosyl)-5-amino-4-imidazolecarboxamide <=> Tetrahydrofolate + 1-(5'-Phosphoribosyl)-5-formamido-4-imidazolecarboxamide (R04560, EC 2.1.2.3). Catalysed by phosphoribosylaminoimidazolecarboxamide formyltransferase / IMP cyclohydrolase: purH (HU731_019065).
Folate => Tetrahydrofolate. Tetrahydrofolate + 2 NAD+ <=> Folate + 2 NADH + 2 H+ (R00937, EC 1.5.1.3). Catalysed by dihydrofolate reductase: HU731_014130.
Folate => Tetrahydrofolate. Tetrahydrofolate + 2 NADP+ <=> Folate + 2 NADPH + 2 H+ (R00940, EC 1.5.1.3). Catalysed by dihydrofolate reductase: HU731_014130.
Folate <=> Dihydrofolate. Dihydrofolate + NAD+ <=> Folate + NADH + H+ (R02235, EC 1.5.1.3). Catalysed by dihydrofolate reductase: HU731_014130.
Folate <=> Dihydrofolate. Dihydrofolate + NADP+ <=> Folate + NADPH + H+ (R02236, EC 1.5.1.3). Catalysed by dihydrofolate reductase: HU731_014130.

[Other genes on the map]
gcvP (HU731_009575): aminomethyl-transferring glycine dehydrogenase [K00281; EC 1.4.4.2]
lpdA (HU731_005125): dihydrolipoyl dehydrogenase [K00382; EC 1.8.1.4]
lpdA (HU731_024960): dihydrolipoyl dehydrogenase [K00382; EC 1.8.1.4]
gcvH (HU731_009570): glycine cleavage system H protein [K02437]
gcvH (HU731_014715): glycine cleavage system H protein [K02437]

Name of this pathway: One carbon pool by folate - Pseudomonas salmasensis
KEGG pathway psam00670
Class: Metabolism > Metabolism of cofactors and vitamins

[Modules complete in this genome]
Tetrahydrofolate biosynthesis, GTP => THF (M00126)
Methionine degradation (M00035)
Cysteine biosynthesis, homocysteine + serine => cysteine (M00338)
Betaine biosynthesis, choline => betaine (M00555)
Glycine cleavage system (M00621)
